Organism: Triticum dicoccoides
Source: MapMan bin assignment (PLAZA 5.0)

Genes assigned to this bin (1):
- LOC119318448 (kinesin-like protein KIN-10A)

MapMan bin: Cell cycle organisation > cytokinesis > phragmoplast microtubule organization > microtubule-based motor protein (Kinesin-10)
Identifier: 13.4.3.4
Parent bin: Cell cycle organisation > cytokinesis > phragmoplast microtubule organization
